Organism: Oceanibaculum indicum P24. Proteins placed by automatic annotation (unreviewed entries).

Member: methylisocitrate lyase (EC 4.1.3.30). Genes: P24_12392 (K2JFJ3)
  (2S,3R)-3-hydroxybutane-1,2,3-tricarboxylate = pyruvate + succinate [RHEA:16809]

Pathway: propanoate degradation (organic acid metabolism) in Oceanibaculum indicum P24.
